Organism: Cryomorpha ignava. Proteins placed by automatic annotation (unreviewed entries).

Sub-pathway: 5-amino-1-(5-phospho-D-ribosyl)imidazole from N(2)-formyl-N(1)-(5-phospho-D-ribosyl)glycinamide
Step 1 of 2: phosphoribosylformylglycinamidine synthase (EC 6.3.5.3). Genes: purL (G3O08_04485, A0A7K3WM84), purS (G3O08_15635, A0A7K3WVI5)
  N(2)-formyl-N(1)-(5-phospho-beta-D-ribosyl)glycinamide + L-glutamine + ATP + H2O = 2-formamido-N(1)-(5-O-phospho-beta-D-ribosyl)acetamidine + L-glutamate + ADP + phosphate + H(+) [RHEA:17129]
Step 1 of 2: phosphoribosylformylglycinamidine synthase (EC 6.3.5.3); glutaminase (EC 3.5.1.2). Genes: purQ (G3O08_00600, A0A7K3WM86)
  N(2)-formyl-N(1)-(5-phospho-beta-D-ribosyl)glycinamide + L-glutamine + ATP + H2O = 2-formamido-N(1)-(5-O-phospho-beta-D-ribosyl)acetamidine + L-glutamate + ADP + phosphate + H(+) [RHEA:17129]
  L-glutamine + H2O = L-glutamate + NH4(+) [RHEA:15889]
Step 2 of 2: phosphoribosylformylglycinamidine cyclo-ligase (EC 6.3.3.1). Genes: G3O08_05025 (A0A7K3WMU7)
  2-formamido-N(1)-(5-O-phospho-beta-D-ribosyl)acetamidine + ATP = 5-amino-1-(5-phospho-beta-D-ribosyl)imidazole + ADP + phosphate + H(+) [RHEA:23032]

Sub-pathway: 5-amino-1-(5-phospho-D-ribosyl)imidazole-4-carboxylate from 5-amino-1-(5-phospho-D-ribosyl)imidazole (N5-CAIR route)
Step 1 of 2: 5-(carboxyamino)imidazole ribonucleotide synthase (EC 6.3.4.18). Genes: purK (G3O08_02850, A0A7K3WLD2)
  5-amino-1-(5-phospho-beta-D-ribosyl)imidazole + hydrogencarbonate + ATP = 5-carboxyamino-1-(5-phospho-D-ribosyl)imidazole + ADP + phosphate + 2 H(+) [RHEA:19317]
Step 2 of 2: 5-(carboxyamino)imidazole ribonucleotide mutase (EC 5.4.99.18). Genes: purE (G3O08_02845, A0A7K3WLQ4)
  5-carboxyamino-1-(5-phospho-D-ribosyl)imidazole + H(+) = 5-amino-1-(5-phospho-D-ribosyl)imidazole-4-carboxylate [RHEA:13193]

Sub-pathway: 5-amino-1-(5-phospho-D-ribosyl)imidazole-4-carboxamide from 5-amino-1-(5-phospho-D-ribosyl)imidazole-4-carboxylate
Step 1 of 2: phosphoribosylaminoimidazolesuccinocarboxamide synthase (EC 6.3.2.6). Genes: purC (G3O08_15980, A0A7K3WTJ3)
  5-amino-1-(5-phospho-D-ribosyl)imidazole-4-carboxylate + L-aspartate + ATP = (2S)-2-[5-amino-1-(5-phospho-beta-D-ribosyl)imidazole-4-carboxamido]succinate + ADP + phosphate + 2 H(+) [RHEA:22628]
Step 2 of 2: adenylosuccinate lyase (EC 4.3.2.2). Genes: purB (G3O08_05185, A0A7K3WML3)
  (2S)-2-[5-amino-1-(5-phospho-beta-D-ribosyl)imidazole-4-carboxamido]succinate = 5-amino-1-(5-phospho-beta-D-ribosyl)imidazole-4-carboxamide + fumarate [RHEA:23920]
  N(6)-(1,2-dicarboxyethyl)-AMP = fumarate + AMP [RHEA:16853]

Sub-pathway: IMP from 5-formamido-1-(5-phospho-D-ribosyl)imidazole-4-carboxamide
Step 1 of 1: IMP cyclohydrolase (EC 3.5.4.10); phosphoribosylaminoimidazolecarboxamide formyltransferase (EC 2.1.2.3). Genes: purH (G3O08_05985, A0A7K3WND7)
  IMP + H2O = 5-formamido-1-(5-phospho-D-ribosyl)imidazole-4-carboxamide [RHEA:18445]
  (6R)-10-formyltetrahydrofolate + 5-amino-1-(5-phospho-beta-D-ribosyl)imidazole-4-carboxamide = 5-formamido-1-(5-phospho-D-ribosyl)imidazole-4-carboxamide + (6S)-5,6,7,8-tetrahydrofolate [RHEA:22192]

Sub-pathway: N(1)-(5-phospho-D-ribosyl)glycinamide from 5-phospho-alpha-D-ribose 1-diphosphate
Step 2 of 2: phosphoribosylamine--glycine ligase (EC 6.3.4.13). Genes: purD (G3O08_00615, A0A7K3WMT4)
  5-phospho-beta-D-ribosylamine + glycine + ATP = N(1)-(5-phospho-beta-D-ribosyl)glycinamide + ADP + phosphate + H(+) [RHEA:17453]

Pathway: IMP biosynthesis via de novo pathway (purine metabolism) in Cryomorpha ignava.
